NAD biosynthesis in Shigella flexneri 2a 301

Genome GCF_000006925.2 (Gammaproteobacteria); 8 of 9 orthologous groups present.

- NadA, Quinolinate synthase (COG0379; EC 2.5.1.72): SF0554 (NP_706491.1, 347 aa)
- NadC, Nicotinate-nucleotide pyrophosphorylase (COG0157; EC 2.4.2.19): SF0106 (NP_706063.2, 297 aa), SF1190 (NP_707097.2, 284 aa)
- PncB, Nicotinate phosphoribosyltransferase (COG1488; EC 6.3.4.21): SF0928 (NP_706850.2, 400 aa)
- NadD, Nicotinate mononucleotide adenylyltransferase (COG1057; EC 2.7.7.18): SF0642 (NP_706571.1, 213 aa)
- NadE, NAD+ synthase (COG0171; EC 6.3.1.5): SF1486 (NP_707371.1, 275 aa)
- NadR, Nicotinamide mononucleotide adenylyltransferase (COG1056; EC 2.7.7.1): SF4422 (NP_710129.3, 417 aa)
- PncC, Nicotinamide mononucleotide deamidase (COG1546; EC 3.5.1.42): SF1558 (NP_707440.1, 172 aa), SF2723 (NP_708508.2, 165 aa)
- NadR3, Ribosylnicotinamide kinase (COG3172; EC 2.7.1.22): SF4422 (NP_710129.3, 417 aa)
Not found in this genome: NadB (COG0029)
